Organism: Fragaria vesca
Source: MapMan bin assignment (PLAZA 5.0)

Genes assigned to this bin (1):
- FvH4_4g31970

MapMan bin: External stimuli response > light > UV-A/blue light > PLP-mediated photoperception > photoreceptor (PLP)
Identifier: 26.1.2.4.1
Parent bin: External stimuli response > light > UV-A/blue light > PLP-mediated photoperception
